Organism: Desmodus rotundus. Proteins placed by automatic annotation (unreviewed entries).

Sub-pathway: lanosterol from farnesyl diphosphate
Step 1 of 3: squalene synthase (EC 2.5.1.21). Genes: K9J171
  2 (2E,6E)-farnesyl diphosphate + NADH + H(+) = squalene + 2 diphosphate + NAD(+) [RHEA:32299]
  2 (2E,6E)-farnesyl diphosphate + NADPH + H(+) = squalene + 2 diphosphate + NADP(+) [RHEA:32295]
  2 (2E,6E)-farnesyl diphosphate = presqualene diphosphate + diphosphate [RHEA:22672]
  presqualene diphosphate + NADPH + H(+) = squalene + diphosphate + NADP(+) [RHEA:22232]
  presqualene diphosphate + NADH + H(+) = squalene + diphosphate + NAD(+) [RHEA:22228]

Pathway: lanosterol biosynthesis (terpene metabolism) in Desmodus rotundus.
